Malonyl-CoA biosynthesis in Streptococcus macacae NCTC 11558

Class: Lipid metabolism. Proteins placed by automatic annotation (unreviewed entries).

Sub-pathway: malonyl-CoA from acetyl-CoA
Step 1 of 1: biotin carboxylase (EC 6.3.4.14). Genes: accC (STRMA_0116, G5JY56)
  N(6)-biotinyl-L-lysyl-[protein] + hydrogencarbonate + ATP = N(6)-carboxybiotinyl-L-lysyl-[protein] + ADP + phosphate + H(+) [RHEA:13501]
Step 1 of 1: acetyl-CoA carboxytransferase (EC 2.1.3.15). Genes: accD (STRMA_0117, G5JY57), accA (STRMA_0118, G5JY58)
  N(6)-carboxybiotinyl-L-lysyl-[protein] + acetyl-CoA = N(6)-biotinyl-L-lysyl-[protein] + malonyl-CoA [RHEA:54728]
